VANGL2
Organism: Callithrix jacchus

Ligands in cell-cell communication lists:
WNT5A: listed by ConnectomeDB2025; inferred from the human pair; PMID 21316585